EMBL GEMs Paenibacillus naphthalenovorans 32O Y: Exchange and demand reactions
Organism: Paenibacillus naphthalenovorans 32O Y
179 reactions.

Boundary reactions, extracellular space, both ways: D-Glucose; H2O; 2',3'-Cyclic AMP; 2',3'-Cyclic CMP; 2',3'-Cyclic GMP; 2',3'-Cyclic UMP; 2-Dehydro-D-gluconate; H+; 2-Phosphoglycolate; L-Leucine; 3'-AMP; 3'-cmp; 3'-GMP; 3-Methylbutanoic acid; 3'-UMP; 4-Hydroxybenzaldehyde; 4-Hydroxybenzoate; Chloride; Dextrin; L-Arabinose; L Arabinitol; 4-Aminobutanoate; Acetoacetate; Acetaldehyde; N-Acetyl-D-glucosamine; Acetate; Choline; Phosphate; Adenosine; Ammonium; Adenine; Acetamide; 2-Oxoglutarate; L-Malate; D-Alanyl-D-alanine; D-Alanine; L-Glutamine; L-Threonine; L-Arginine; Cys-Gly; Maltose; Maltotriose; D Arabinose; Fe3+; L-Lysine; L-Aspartate; Arsenite; Arsenate; Potassium; L-Proline; Methanol; R R 2 3 Butanediol; Butanesulfonate; Butanesulfonate; Butyrate (n-C4:0); Benzoate; Calcium; 1,5-Diaminopentane; Catechol; Choline sulfate; Citrate; Magnesium; Mn2+; Co2+; Zinc; Succinate; Formate; Oxalate; CO2; L-Carnitine; Cytosine; Crotonobetaine; Cu2+; O2; L-Glutamate; Cytidine; Decanoate (n-C10:0); 2-Dehydro-3-deoxy-D-gluconate; D-Lactate; Dimethyl sulfide; Dimethyl sulfoxide; Deoxyribose; D-Galacturonate; Ethanolamine; Ethanesulfonate; Ethanesulfonate; Ethanol; H2; Fe2+; D-Fructose; L-Fucose; Fumarate; D-Galactose; D-Galactarate; Galactitol; D-Glucosamine; Reduced glutathione; D Gluconate; D-Glucuronate; Glycerol 3-phosphate; Glycine betaine; Glycolate; Glycerol; Guanosine; Oxidized glutathione; Hydrogen peroxide; Guanine; Hydrogen sulfide; Protoheme; Hexanesulfonate; L-Histidine; 4-Hydroxyphenylacetate; Hypoxanthine; Hexanoate (n-C6:0); Taurine; L-Isoleucine; Isethionic acid; Isethionate; Lactose; L-Cysteate; L-Lactate; D-Malate; Maltoheptaose; Maltotetraose; D-Mannose; Two linked disacharide pentapeptide murein units (uncrosslinked, middle of chain); Two disacharide linked murein units, pentapeptide crosslinked tetrapeptide (A2pm->D-ala) (middle of chain); Two disacharide linked murein units, pentapeptide corsslinked tripeptide (A2pm->A2pm) (middle of chain); Three linked disacharide pentapeptide murein units (uncrosslinked, middle of chain); Three disacharide linked murein units (pentapeptide crosslinked tetrapeptide (A2pm->D-ala) tetrapeptide corsslinked tetrapeptide (A2pm->D-ala)) (middle of chain); Two disacharide linked murein units, tetrapeptide corsslinked tetrapeptide (A2pm->D-ala) (middle of chain); Three disacharide linked murein units (tetrapeptide crosslinked tetrapeptide (A2pm->D-ala) & tetrapeptide corsslinked tetrapeptide (A2pm->D-ala)) (middle of chain); Two linked disacharide pentapeptide and tetrapeptide murein units (uncrosslinked, middle of chain); Two linked disacharide tetrapeptide murein units (uncrosslinked, middle of chain); Two linked disacharide tetrapeptide and tripeptide murein units (uncrosslinked, middle of chain); Two linked disacharide pentapeptide and tripeptide murein units (uncrosslinked, middle of chain); Melibiose; L-Methionine; L Methionine S oxide; D-Mannitol; Molybdate; Undecaprenyl-diphospho-N-acetylmuramoyl-(N-acetylglucosamine)-L-ala-D-glu-meso-2,6-diaminopimeloyl-D-ala-D-ala; Undecaprenyl diphosphate; Methanesulfonate; Nitrite; Nitrate; Nitric oxide; Oxaloacetate; Octanoate (n-C8:0); Orotate.
Boundary reactions, extracellular space, both ways: Phenylacetic acid; (R)-Pantothenate; Propionate (n-C3:0); Putrescine; P-methyltoluene; Pyruvate; Sulfate; Urate; L-Valine; Raffinose; Spermidine; D-Ribose; D-Sorbitol; Shikimate; Sulfite; Sulfur; Sulfoacetate; Sulfoacetate; L-tartrate; Thiamin; Toluene; Thiosulfate; Uracil; Xanthine; D-Xylose.
Boundary reactions, cytosol, leaves the system: P-Cresol; 5'-deoxyribose; Bis-molybdopterin guanine dinucleotide; Siroheme.